Pathway: RNA degradation - Novosphingobium ginsenosidimutans
KEGG pathway ngf03018
Organism: Novosphingobium ginsenosidimutans (Prokaryotes > Bacteria > Alphaproteobacteria > Novosphingobium)
Derived from the reference map by orthology, which does not show that the pathway is active here.
Class: Genetic Information Processing > Folding, sorting and degradation

## Genes
* FRF71_10705: RNA pyrophosphohydrolase [K08311; EC 3.6.1.-]
* FRF71_12755: ribonuclease E/G [K08300; EC 3.1.26.12]
* FRF71_14025: phosphopyruvate hydratase [K01689; EC 4.2.1.11]
* pnp (FRF71_09965): polyribonucleotide nucleotidyltransferase [K00962; EC 2.7.7.8]
* FRF71_05740: DEAD/DEAH box helicase [K11927; EC 5.6.2.7]
* FRF71_13600: VacB/RNase II family 3'-5' exoribonuclease [K12573; EC 3.1.13.1]
* FRF71_01130: DEAD/DEAH box helicase [K05592; EC 5.6.2.7]
* recQ (FRF71_04575): DNA helicase RecQ [K03654; EC 5.6.2.4]
* rho (FRF71_06135): transcription termination factor Rho [K03628]
* FRF71_12935: ribonuclease J [K12574; EC 3.1.-.-]
* dnaK (FRF71_13655): molecular chaperone DnaK [K04043]
* groL (FRF71_07315): chaperonin GroEL [K04077; EC 5.6.1.7]
* FRF71_13515: RNA chaperone Hfq [K03666]
* FRF71_03050: RNA degradosome polyphosphate kinase [K00937; EC 2.7.4.1]
* ppk2 (FRF71_04630): polyphosphate kinase 2 [K22468; EC 2.7.4.34]
* FRF71_14755: CCA tRNA nucleotidyltransferase [K00970; EC 2.7.7.19]
